Coenzyme metabolism > tetrahydrofolate metabolism > pterin biosynthesis
Oryza sativa ssp. japonica, MapMan bin assignment (PLAZA 5.0)

Identifier: 7.5.2
Parent bin: Coenzyme metabolism > tetrahydrofolate metabolism
Child terms with annotated genes: Coenzyme metabolism > tetrahydrofolate metabolism > pterin biosynthesis > dihydroneopterin aldolase (3)

Coenzyme metabolism > tetrahydrofolate metabolism > pterin biosynthesis > dihydroneopterin aldolase (3):
- LOC4346285 (dihydroneopterin aldolase 2)
- LOC4340171 (dihydroneopterin aldolase 2)
- LOC4347851 (dihydroneopterin aldolase 2)
